Clusters of the STRING functional association network
Organism: Capsicum annuum

Mixed, incl. Phosphoglycerate transmembrane transport, and START domain: T459_21268, T459_03069, T459_30013, T459_28765, T459_15636, T459_05351, T459_10942, T459_10951, T459_09701, T459_13503, T459_06279, T459_16735, T459_24901, T459_25002, T459_26206, T459_22395, T459_21769, T459_18934, T459_19856, T459_20666, T459_20802, T459_18420, T459_14096, T459_12478, T459_00016, T459_02214, T459_02413, T459_03733, T459_03732
Mixed, incl. START domain, and Phosphoglycerate transmembrane transport: T459_30013, T459_10942, T459_09701, T459_24901, T459_25002, T459_26206, T459_22395, T459_21769, T459_18934, T459_19856, T459_20666, T459_18420, T459_14096, T459_12478, T459_00016, T459_02214, T459_03733, T459_03732
Mixed, incl. START domain, and Phosphoglycerate transmembrane transport: T459_30013, T459_10942, T459_09701, T459_24901, T459_25002, T459_21769, T459_18934, T459_20666, T459_18420, T459_14096, T459_12478, T459_00016, T459_02214
START domain, and DDE transposase sub-family: T459_21769, T459_18934, T459_18420, T459_12478, T459_00016
Phosphoglycerate transmembrane transport, and START domain: T459_10942, T459_09701, T459_24901, T459_25002, T459_20666, T459_02214
SGS domain , and Heat shock protein Hsp90, conserved site: T459_32593, T459_13407, T459_28383, T459_24646, SGT1, Sgt1b
IQ domain-containing protein IQM, and Protein ENHANCED DISEASE RESISTANCE 2-like: T459_26206, T459_22395, T459_19856, T459_03733, T459_03732
Mixed, incl. Triose phosphate transport, and UDP-xylose transmembrane transport: T459_21268, T459_03069, T459_28765, T459_15636, T459_05351, T459_10951, T459_13503, T459_06279, T459_16735, T459_20802, T459_02413
Triose phosphate transport, and UDP-xylose transmembrane transport: T459_21268, T459_03069, T459_28765, T459_13503, T459_16735, T459_20802
Response to insect, and PPM-type phosphatase, divalent cation binding: T459_15636, T459_05351, T459_10951, T459_06279, T459_02413
Mixed, incl. CorA, transmembrane region, and LysM domain: T459_08799, T459_32418, T459_31127, T459_27110, T459_28616, T459_26332, T459_23313, T459_16572, T459_11076, T459_07555, T459_09293, T459_10806, T459_01063, T459_01042
CorA, transmembrane region: T459_32418, T459_27110, T459_28616, T459_11076, T459_09293
LysM domain, and WAT1-related protein: T459_31127, T459_26332, T459_10806, T459_01063, T459_01042
Mixed, incl. Glycosyl transferase, family 17, and Serine carboxypeptidase S28: T459_03116, T459_03239, T459_27943, T459_03768, T459_31613, T459_26365, T459_05357, T459_07078, T459_32280, T459_10253, T459_09118, T459_13380, T459_12402, T459_14497, T459_16225, T459_18312, T459_35711, T459_33428, T459_23126, T459_17096, T459_17362, T459_18568, T459_11588, T459_11587, T459_10084, T459_05043, T459_05741, T459_05791, T459_00114
Mixed, incl. Glycosyl transferase, family 17, and AFG1-like ATPase: T459_27943, T459_31613, T459_26365, T459_05357, T459_07078, T459_32280, T459_13380, T459_14497, T459_16225, T459_18312, T459_35711, T459_33428, T459_23126, T459_17096, T459_10084
Mixed, incl. AFG1-like ATPase, and Animal organ morphogenesis: T459_31613, T459_26365, T459_05357, T459_32280, T459_13380, T459_35711, T459_33428, T459_23126, T459_17096, T459_10084
Animal organ morphogenesis, and AFG1-like ATPase: T459_31613, T459_26365, T459_33428, T459_23126, T459_10084
Mixed, incl. Serine carboxypeptidase S28, and Protein SCAI: T459_03116, T459_03239, T459_03768, T459_09118, T459_12402, T459_17362, T459_11588, T459_11587, T459_05043, T459_05741, T459_05791, T459_00114
Mixed, incl. Deubiquitinating enzyme MINDY-3/4, and Protein SCAI: T459_12402, T459_05043, T459_05741, T459_05791, T459_00114
Serine carboxypeptidase S28, and Protein AIG2-like: T459_03116, T459_03239, T459_03768, T459_17362, T459_11588, T459_11587
Mixed, incl. Potassium transporter, and Magnesium transporter NIPA: T459_32432, T459_25279, T459_03443, T459_04033, T459_28118, T459_06900, T459_12307, T459_12044, T459_11922, T459_14683, T459_16357, T459_20850, T459_32101, T459_30617, T459_30717, T459_31205, T459_31206, T459_27619, T459_27615, T459_25079, T459_25548, T459_23025, T459_23559, T459_19069, T459_20491, T459_16101, T459_18469, T459_14277, T459_12010, T459_12280, T459_07422, T459_08289, T459_08288, T459_08287, T459_08333, T459_08312, T459_08331, T459_09063, T459_04487, T459_05686, T459_06415, T459_06878, T459_01404, T459_02419, T459_02495, T459_03717
Potassium transporter, and XMAP215/Dis1 proteins, such as Alp14 and XMAP215, increase microtubules dynamic polymerization rates by recruiting soluble αβ-tubulin via their conserved TOG domains to polymerizing microtubule plus ends.: T459_16357, T459_20850, T459_30717, T459_31205, T459_31206, T459_27619, T459_25079, T459_23025, T459_23559, T459_19069, T459_20491, T459_16101, T459_14277, T459_08289, T459_08288, T459_08287, T459_08333, T459_08331, T459_09063, T459_05686, T459_06878
Potassium transporter: T459_30717, T459_31205, T459_31206, T459_27619, T459_25079, T459_19069, T459_20491, T459_16101, T459_14277, T459_08288, T459_08287, T459_08333, T459_08331
Potassium transporter: T459_30717, T459_31205, T459_31206, T459_19069, T459_16101, T459_08288, T459_08287, T459_08333
Mixed, incl. XMAP215/Dis1 proteins, such as Alp14 and XMAP215, increase microtubules dynamic polymerization rates by recruiting soluble αβ-tubulin via their conserved TOG domains to polymerizing microtubule plus ends., and Snf8/Vps36 family: T459_16357, T459_20850, T459_23025, T459_09063, T459_05686
Mixed, incl. Magnesium transporter NIPA, and Coiled-coil domain-containing protein 90-like: T459_32432, T459_25279, T459_03443, T459_04033, T459_28118, T459_12307, T459_12044, T459_11922, T459_32101, T459_30617, T459_25548, T459_18469, T459_12010, T459_12280, T459_07422, T459_08312, T459_04487, T459_06415, T459_01404, T459_02419, T459_02495
Magnesium transporter NIPA, and Coiled-coil domain-containing protein 90-like: T459_32432, T459_25279, T459_03443, T459_28118, T459_12307, T459_11922, T459_32101, T459_25548, T459_18469, T459_12280, T459_04487, T459_06415, T459_01404
Ceramide transport, and Magnesium transporter NIPA: T459_25279, T459_12307, T459_11922, T459_32101, T459_25548, T459_18469
Coiled-coil domain-containing protein 90-like, and Magnesium transporter NIPA: T459_32432, T459_03443, T459_12280, T459_04487, T459_06415
Zinc finger, CCCH-type, TRM13, and Zinc finger, CCHC-type: T459_04033, T459_12044, T459_12010, T459_08312, T459_02419
Hsp70 protein, and DnaJ C terminal domain: T459_02110, T459_31632, T459_23420, T459_24227, T459_11601
Plant defense, and Apoptotic protease-activating factors, helical domain: T459_24472, T459_26857, T459_26861, T459_35569, T459_35362, T459_35264, T459_34998, T459_34954, T459_34834, T459_34298, T459_32334, T459_26678, T459_24869, T459_26327, T459_26324, T459_26664, T459_24224, T459_24248, T459_24418, T459_24473, T459_24434, T459_24440, T459_24583, T459_24582, T459_24466, T459_24568, T459_21221, T459_15713, T459_15864, T459_16034, T459_15397, T459_15350, T459_12543
Virus X resistance protein-like, coiled-coil domain, and Apoptotic protease-activating factors, helical domain: T459_26857, T459_26861, T459_35264, T459_34998, T459_34954, T459_34834, T459_34298, T459_32334, T459_26678, T459_24869, T459_26327, T459_26324, T459_24224, T459_24473, T459_24434, T459_24440, T459_24568, T459_15397
Plant defense, and Disease resistance protein, plants: T459_26857, T459_34998, T459_34954, T459_34834, T459_32334, T459_24869, T459_26327, T459_26324, T459_24473, T459_24434, T459_24440, T459_24568, T459_15397
Plant defense: T459_26857, T459_34954, T459_26324, T459_24473, T459_24568
Plant defense, and Apoptotic protease-activating factors, helical domain: T459_35362, T459_26664, T459_24248, T459_24418, T459_24583, T459_21221, T459_15713, T459_15864, T459_16034, T459_15350, T459_12543
Virus X resistance protein-like, coiled-coil domain: T459_35362, T459_24248, T459_21221, T459_15713, T459_15864
Mixed, incl. Virus X resistance protein-like, coiled-coil domain, and Holliday junction DNA helicase RuvB P-loop domain: T459_31302, T459_34965, T459_34540, T459_34082, T459_32576, T459_31301, T459_26679, T459_28585, T459_28679, T459_26318, T459_26607, T459_26659, T459_23951, T459_24419, T459_18646, T459_18832, T459_20657, T459_15720, T459_15756, T459_15911, T459_16002, T459_16032, T459_16217, T459_13844, T459_13841, T459_15335, T459_15343, T459_11993, T459_07633, T459_04353, T459_05194
Virus X resistance protein-like, coiled-coil domain, and Holliday junction DNA helicase RuvB P-loop domain: T459_31302, T459_34540, T459_32576, T459_31301, T459_26679, T459_28585, T459_28679, T459_26659, T459_23951, T459_24419, T459_18646, T459_18832, T459_15911, T459_16032, T459_16217, T459_13844, T459_15343, T459_07633, T459_05194
Mixed, incl. Holliday junction DNA helicase RuvB P-loop domain, and Late blight resistance protein R1: T459_31302, T459_34540, T459_31301, T459_26679, T459_28679, T459_26659, T459_18646, T459_18832, T459_15911, T459_16217, T459_13844, T459_15343
